Organism: Oryza brachyantha
Source: PlantRegMap
Method: promoter motif matches that lie in conserved elements or pass the FunTFBS conservation filter

Targets with a functional binding site (FunTFBS) (59):
EPlOBRG00000000977, EPlOBRG00000001714, OB0087G10030, OB01G10180, OB01G19660, OB01G28370, OB01G29780, OB02G13910, OB02G18780, OB02G22620, OB02G32030, OB02G33140, OB03G14830, OB03G16740, OB03G21140, OB03G24480, OB03G27540, OB03G29160, OB03G42260, OB03G45610, OB04G14300, OB04G15250, OB04G15930, OB05G11390, OB05G13410,
OB05G20090, OB05G24610, OB05G25140, OB05G34710, OB05G35390, OB06G15110, OB06G19760, OB06G27740, OB06G29420, OB06G35140, OB06G35970, OB07G11450, OB07G12480, OB07G14840, OB07G22450, OB07G24280, OB08G13680, OB08G18180, OB08G19760, OB08G25500, OB08G27720, OB09G24480, OB10G10540, OB10G12290, OB10G12870,
OB10G16870, OB10G20230, OB10G25510, OB11G14670, OB11G18510, OB11G18520, OB12G10940, OB12G21080, OB12G24760

Targets with a motif in a conserved element (248):
EPlOBRG00000000734, EPlOBRG00000001477, OB0037G10380, OB0039G10080, OB0123G10050, OB01G10070, OB01G12460, OB01G12890, OB01G14060, OB01G15890, OB01G16610, OB01G19090, OB01G21580, OB01G23250, OB01G26030, OB01G27000, OB01G27120, OB01G27550, OB01G27990, OB01G31370, OB01G31460, OB01G33680, OB01G34160, OB01G34240, OB01G34250,
OB01G36310, OB01G38240, OB01G38720, OB01G38810, OB01G39030, OB01G39210, OB01G42620, OB01G43070, OB01G43250, OB01G43610, OB01G43790, OB01G44210, OB01G44680, OB01G44820, OB01G47650, OB01G48280, OB01G48530, OB01G49580, OB01G50120, OB01G53000, OB01G53690, OB01G53940, OB02G10210, OB02G10860, OB02G12310,
OB02G15130, OB02G19980, OB02G22000, OB02G22370, OB02G24380, OB02G27580, OB02G27930, OB02G30230, OB02G30280, OB02G30390, OB02G30900, OB02G31100, OB02G32060, OB02G33790, OB02G34920, OB02G35240, OB02G35800, OB02G35910, OB02G36740, OB02G37330, OB02G39210, OB02G41460, OB02G42390, OB02G42550, OB02G43220,
OB02G44320, OB02G44670, OB02G44800, OB02G44810, OB03G12190, OB03G12700, OB03G14020, OB03G15010, OB03G16040, OB03G16300, OB03G17510, OB03G17920, OB03G18690, OB03G19050, OB03G21190, OB03G21930, OB03G22420, OB03G22820, OB03G24460, OB03G25080, OB03G28240, OB03G29470, OB03G29910, OB03G30920, OB03G33260,
OB03G35800, OB03G36090, OB03G36100, OB03G38840, OB03G40390, OB03G41090, OB03G41240, OB03G41520, OB03G41550, OB03G42230, OB03G42670, OB03G43700, OB03G44610, OB03G44710, OB03G47430, OB04G10780, OB04G18840, OB04G19380, OB04G19400, OB04G20410, OB04G20720, OB04G20760, OB04G27630, OB04G27820, OB04G28820,
OB04G28840, OB04G28860, OB04G28930, OB04G29240, OB04G33150, OB04G33160, OB04G34260, OB04G34620, OB04G35660, OB04G35940, OB04G35970, OB04G36070, OB05G10680, OB05G11590, OB05G12630, OB05G13300, OB05G13590, OB05G13700, OB05G16350, OB05G24670, OB05G25930, OB05G26500, OB05G28800, OB05G28810, OB05G29120,
OB05G29270, OB05G33100, OB05G33350, OB05G33740, OB06G10610, OB06G11530, OB06G13470, OB06G17350, OB06G17820, OB06G19090, OB06G22100, OB06G22250, OB06G23820, OB06G25840, OB06G26770, OB06G27380, OB06G28030, OB06G34350, OB06G34620, OB06G34790, OB06G35100, OB07G12510, OB07G12810, OB07G14480, OB07G15010,
OB07G15120, OB07G16150, OB07G16380, OB07G17750, OB07G23830, OB07G24820, OB07G26170, OB07G26250, OB07G26790, OB07G27920, OB07G29590, OB08G10870, OB08G10930, OB08G13860, OB08G17030, OB08G17120, OB08G18980, OB08G22610, OB08G22830, OB08G23280, OB08G23700, OB08G24050, OB08G26140, OB08G26230, OB08G26540,
OB08G27640, OB08G28940, OB08G29320, OB08G30230, OB08G30520, OB08G30760, OB09G10460, OB09G12470, OB09G13110, OB09G14730, OB09G15660, OB09G15720, OB09G17060, OB09G18660, OB09G23200, OB09G23800, OB10G15010, OB10G17620, OB10G17630, OB10G18060, OB10G18650, OB10G20040, OB10G20580, OB10G20590, OB10G21380,
OB10G23310, OB10G23760, OB11G12460, OB11G13080, OB11G13840, OB11G14080, OB11G16610, OB11G20860, OB11G21220, OB12G10660, OB12G13620, OB12G14430, OB12G14760, OB12G17070, OB12G17730, OB12G18580, OB12G22570, OB12G22720, OB12G23430, OB12G26140, OB12G26640, OB12G26720, RBCS

Regulon: OB05G12630 targets
